Cofactor and Prosthetic Group Biosynthesis in Candidimonas nitroreducens SC 089
Subsystem of EMBL GEMs Candidimonas nitroreducens SC 089, a genome-scale metabolic model of Candidimonas nitroreducens SC 089. It holds 130 reactions and 127 genes.
The model file names no subsystems; reactions are grouped by the subsystem or pathway that their identifiers have in BiGG, VMH, KEGG or MetaCyc, so a group may be only a fragment of its pathway.

1. 4-amino-4-deoxychorismate synthase, EC 2.6.1.85
   Chorismate + L-Glutamine → 4-amino-4-deoxychorismate + L-Glutamate  (cytosol)

2. 4-aminobenzoate synthase, EC 4.1.3.38
   4-amino-4-deoxychorismate → 4-Aminobenzoate + H+ + Pyruvate  (cytosol)
   Genes: WP_088601618.1

3. Dihydropteroate synthase, EC 2.5.1.15
   4-Aminobenzoate + 6-hydroxymethyl-dihydropterin pyrophosphate → Dihydropteroate + Diphosphate  (cytosol)
   Genes: WP_088603509.1

4. Dihydrofolate synthase, EC 6.3.2.17
   ATP + Dihydropteroate + L-Glutamate → ADP + 7,8-Dihydrofolate + H+ + Phosphate  (cytosol)
   Genes: WP_088601653.1

5. Dihydrofolate reductase, EC 1.5.1.3
   7,8-Dihydrofolate + H+ + Nicotinamide adenine dinucleotide phosphate - reduced ⇌ Nicotinamide adenine dinucleotide phosphate + 5,6,7,8-Tetrahydrofolate  (cytosol)
   Genes: WP_088604261.1

6. 1-deoxy-D-xylulose 5-phosphate synthase, EC 2.2.1.7
   Glyceraldehyde 3-phosphate + H+ + Pyruvate → CO2 + 1-deoxy-D-xylulose 5-phosphate  (cytosol)
   Genes: WP_088605083.1

7. 1-deoxy-D-xylulose reductoisomerase, EC 1.1.1.267
   1-deoxy-D-xylulose 5-phosphate + H+ + Nicotinamide adenine dinucleotide phosphate - reduced → 2-C-methyl-D-erythritol 4-phosphate + Nicotinamide adenine dinucleotide phosphate  (cytosol)
   Genes: WP_088601640.1

8. 2-C-methyl-D-erythritol 4-phosphate cytidylyltransferase, EC 2.7.7.60
   2-C-methyl-D-erythritol 4-phosphate + CTP + H+ → 4-(cytidine 5'-diphospho)-2-C-methyl-D-erythritol + Diphosphate  (cytosol)
   Genes: WP_088604934.1

9. 4-(cytidine 5'-diphospho)-2-C-methyl-D-erythritol kinase, EC 2.7.1.148
   4-(cytidine 5'-diphospho)-2-C-methyl-D-erythritol + ATP → 2-phospho-4-(cytidine 5'-diphospho)-2-C-methyl-D-erythritol + ADP + H+  (cytosol)
   Genes: WP_088604283.1

10. 2-C-methyl-D-erythritol 2,4-cyclodiphosphate synthase, EC 4.6.1.12
   2-phospho-4-(cytidine 5'-diphospho)-2-C-methyl-D-erythritol → 2-C-methyl-D-erythritol 2,4-cyclodiphosphate + CMP  (cytosol)
   Genes: WP_088604709.1

11. 2C-methyl-D-erythritol 2,4 cyclodiphosphate dehydratase
   2-C-methyl-D-erythritol 2,4-cyclodiphosphate + Nicotinamide adenine dinucleotide - reduced → 1-hydroxy-2-methyl-2-(E)-butenyl 4-diphosphate + H2O + Nicotinamide adenine dinucleotide  (cytosol)
   Genes: WP_088605368.1

12. 1-hydroxy-2-methyl-2-(E)-butenyl 4-diphosphate reductase (dmpp), EC 1.17.1.2
   H+ + 1-hydroxy-2-methyl-2-(E)-butenyl 4-diphosphate + Nicotinamide adenine dinucleotide - reduced → Dimethylallyl diphosphate + H2O + Nicotinamide adenine dinucleotide  (cytosol)
   Genes: WP_088601956.1 or WP_088604435.1

13. Dimethylallyltranstransferase, EC 2.5.1.1
   Dimethylallyl diphosphate + Isopentenyl diphosphate → Geranyl diphosphate + Diphosphate  (cytosol)
   Genes: WP_088605082.1

14. Geranyltranstransferase, EC 2.5.1.10
   Geranyl diphosphate + Isopentenyl diphosphate → Farnesyl diphosphate + Diphosphate  (cytosol)
   Genes: WP_088605082.1 or WP_088605128.1

15. Heme O synthase, EC 2.5.1.-
   Farnesyl diphosphate + H2O + Protoheme → Heme O + Diphosphate  (cytosol)
   Genes: WP_088602457.1

16. Octaprenyl pyrophosphate synthase, EC 2.5.1.90
   Farnesyl diphosphate + 5 Isopentenyl diphosphate → All-trans-Octaprenyl diphosphate + 5 Diphosphate  (cytosol)
   Genes: WP_088603725.1

17. 1,4-dihydroxy-2-naphthoate octaprenyltransferase
   1,4-Dihydroxy-2-naphthoate + All-trans-Octaprenyl diphosphate → 2-Demethylmenaquinone 8 + CO2 + H+ + Diphosphate  (cytosol)

18. S-adenosylmethione:2-demethylmenaquinone methyltransferase
   2-Demethylmenaquinone 8 + S-Adenosyl-L-methionine → S-Adenosyl-L-homocysteine + H+ + Menaquinone 8  (cytosol)
   Genes: WP_088602049.1 or WP_088603753.1

19. Hydroxybenzoate octaprenyltransferase, EC 2.5.1.39
   4-Hydroxybenzoate + All-trans-Octaprenyl diphosphate → 3-Octaprenyl-4-hydroxybenzoate + Diphosphate  (cytosol)
   Genes: WP_088602743.1

20. Octaprenyl-hydroxybenzoate decarboxylase, EC 4.1.1.98
   3-Octaprenyl-4-hydroxybenzoate + H+ → 2-Octaprenylphenol + CO2  (cytosol)
   Genes: WP_088603223.1 or WP_088603893.1 or (WP_088603223.1 and WP_088603893.1)

21. 2-Octaprenylphenol hydroxylase
   2-Octaprenylphenol + 0.5 O2 → 2-Octaprenyl-6-hydroxyphenol  (cytosol)
   Genes: WP_088603750.1

22. Undecaprenyl diphosphate synthase, EC 2.5.1, 2.5.1.31, 2.5.1.
   Farnesyl diphosphate + 8 Isopentenyl diphosphate → 8 Diphosphate + Undecaprenyl diphosphate  (cytosol)
   Genes: WP_088601642.1

23. Isopentenyl-diphosphate D-isomerase, EC 5.3.3.2
   Isopentenyl diphosphate ⇌ Dimethylallyl diphosphate  (cytosol)
   Genes: WP_088602751.1

24. 1-hydroxy-2-methyl-2-(E)-butenyl 4-diphosphate reductase (ipdp), EC 1.17.1.2
   H+ + 1-hydroxy-2-methyl-2-(E)-butenyl 4-diphosphate + Nicotinamide adenine dinucleotide - reduced → H2O + Isopentenyl diphosphate + Nicotinamide adenine dinucleotide  (cytosol)
   Genes: WP_088601956.1 or WP_088604435.1

25. Pyridoxine 5'-phosphate synthase
   1-deoxy-D-xylulose 5-phosphate + Nicotinamide adenine dinucleotide + O-Phospho-4-hydroxy-L-threonine → CO2 + H+ + 2 H2O + Nicotinamide adenine dinucleotide - reduced + Pyridoxine 5'-phosphate + Phosphate  (cytosol)
   Genes: WP_088605275.1

26. Pyridoxine 5'-phosphate oxidase, EC 1.4.3.5
   O2 + Pyridoxine 5'-phosphate → Hydrogen peroxide + Pyridoxal 5'-phosphate  (cytosol)
   Genes: WP_088601777.1 or WP_088602892.1

27. D-alanine transaminase
   D-Alanine + Pyridoxal 5'-phosphate → Pyridoxamine 5'-phosphate + Pyruvate  (cytosol)
   Genes: WP_088604190.1

28. Pyridoxamine 5'-phosphate oxidase, EC 1.4.3.5
   H2O + O2 + Pyridoxamine 5'-phosphate → Hydrogen peroxide + Ammonium + Pyridoxal 5'-phosphate  (cytosol)
   Genes: WP_088601777.1 or WP_088602892.1

29. Alanine transaminase
   L-Alanine + Pyridoxal 5'-phosphate → Pyridoxamine 5'-phosphate + Pyruvate  (cytosol)
   Genes: WP_088604190.1

30. Thiazole phosphate synthesis
   ATP + L-Cysteine + 1-deoxy-D-xylulose 5-phosphate + L-Tyrosine → 4-Methyl-5-(2-phosphoethyl)-thiazole + L-Alanine + AMP + CO2 + H+ + H2O + Diphosphate + 4-Hydroxy-benzyl alcohol  (cytosol)
   Genes: WP_088604328.1 or WP_088605006.1

31. Thiamine-phosphate diphosphorylase, EC 2.5.1.3
   2-Methyl-4-amino-5-hydroxymethylpyrimidine diphosphate + 4-Methyl-5-(2-phosphoethyl)-thiazole + H+ → Diphosphate + Thiamin monophosphate  (cytosol)
   Genes: WP_088604116.1

32. Thiamine-phosphate kinase, EC 2.7.4.16
   ATP + Thiamin monophosphate → ADP + Thiamine diphosphate  (cytosol)
   Genes: WP_088604328.1

33. Thiazole phosphate synthesis
   ATP + Dehydroglycine + 1-deoxy-D-xylulose 5-phosphate + H+ + IscS with bound sulfur + Nicotinamide adenine dinucleotide phosphate - reduced → 4-Methyl-5-(2-phosphoethyl)-thiazole + AMP + CO2 + 2 H2O + IscS sulfur acceptor protein + Nicotinamide adenine dinucleotide phosphate + Diphosphate  (cytosol)

34. ISC Cysteine desulfuration
   L-Cysteine + IscS sulfur acceptor protein → L-Alanine + IscS with bound sulfur  (cytosol)
   Genes: WP_088601859.1

35. ISC [2Fe-2S] regeneration
   [2Fe-1S] desulfurated iron-sulfur cluster + IscS with bound sulfur + IscU scaffold protein → 4 H+ + IscS sulfur acceptor protein + IscU with bound [2Fe-2S] cluster  (cytosol)
   Genes: WP_088601859.1 and WP_088602030.1

36. ISC [2Fe-2S] Synthesis II
   Flavin adenine dinucleotide reduced + 2 Fe2+ + 2 IscS with bound sulfur + IscU with bound [2Fe-2S] cluster → Flavin adenine dinucleotide oxidized + 6 H+ + 2 IscS sulfur acceptor protein + IscU with two bound [2Fe-2S] clusters  (cytosol)

37. ISC [4Fe-4S] Reduction
   Flavin adenine dinucleotide reduced + 2 H+ + IscU with two bound [2Fe-2S] clusters → Flavin adenine dinucleotide oxidized + IscU with bound [4Fe-4S] cluster  (cytosol)
   Genes: WP_088602030.1

38. ISC [4Fe-4S] Transfer
   4 H+ + IscU with bound [4Fe-4S] cluster → [4Fe-4S] iron-sulfur cluster + IscU scaffold protein  (cytosol)
   Genes: WP_088601858.1 and WP_088602030.1

39. Lipoate synthase
   [4Fe-4S] iron-sulfur cluster + 2 S-Adenosyl-L-methionine + H+ + Nicotinamide adenine dinucleotide + Octanoate (protein bound) → [2Fe-2S] iron-sulfur cluster + 2 5'-Deoxyadenosine + 2 Fe2+ + Lipoate (protein bound) + 2 L-Methionine + Nicotinamide adenine dinucleotide - reduced  (cytosol)
   Genes: WP_088605885.1

40. Biotin synthase
   [2Fe-2S] iron-sulfur cluster + S-Adenosyl-L-methionine + Dethiobiotin → [2Fe-1S] desulfurated iron-sulfur cluster + Biotin + 5'-Deoxyadenosine + H+ + L-Methionine  (cytosol)
   Genes: WP_088602992.1

41. Biotin synthase, EC 2.8.1.6
   Dethiobiotin + 2 Sulfur ⇌ Biotin + Hydrogen sulfide  (cytosol)

42. 5'-deoxyadenosine nuclosidase
   5'-Deoxyadenosine + H2O → 5'-deoxyribose + Adenine  (cytosol)
   Genes: WP_088604865.1

43. Ferrochelatase, EC 4.99.1.1
   Fe2+ + Protoporphyrin → 2 H+ + Protoheme  (cytosol)
   Genes: WP_088604819.1

44. Sirohydrochlorin ferrochelatase, EC 4.99.1.4
   Fe2+ + Sirohydrochlorin → 3 H+ + Siroheme  (cytosol)
   Genes: WP_088603416.1

45. ISC [2Fe-2S] Transfer
   4 H+ + IscU with bound [2Fe-2S] cluster → [2Fe-2S] iron-sulfur cluster + IscU scaffold protein  (cytosol)
   Genes: WP_088601858.1 and WP_088602030.1

46. MoaD sulfuration (nadh, assumed)
   IscS with bound sulfur + MoaD Protein with bound AMP + Nicotinamide adenine dinucleotide - reduced → AMP + IscS sulfur acceptor protein + MoaD Protein with thiocarboxylate + Nicotinamide adenine dinucleotide  (cytosol)
   Genes: WP_088601859.1 and WP_088603003.1

47. Molybdopterin synthase
   Cyclic pyranopterin monophosphate + Cu2+ + 2 MoaD Protein with thiocarboxylate → 5 H+ + 2 MoaD Protein with carboxylate + Molybdopterin  (cytosol)
   Genes: WP_088603002.1 and WP_088603003.1

48. Molybdopterin synthase sulfurylase
   ATP + H+ + MoaD Protein with carboxylate → MoaD Protein with bound AMP + Diphosphate  (cytosol)
   Genes: WP_088604087.1

49. Molybdopterin adenylyltransferase, EC 2.7.7.75
   ATP + H+ + Molybdopterin → Adenylated molybdopterin + Diphosphate  (cytosol)
   Genes: WP_088602919.1

50. Bis-molybdenum cofactor synthase
   Molybdenum cofactor + Adenylated molybdopterin → AMP + Bis-molybdenum cofactor + Cu2+  (cytosol)
   Genes: WP_088603000.1

51. Bis-molybdopterin guanine dinucleotide synthase (single GDP)
   Bis-molybdenum cofactor + GTP + H+ → Bis-molybdopterin mono-guanine dinucleotide + Diphosphate  (cytosol)
   Genes: WP_088604258.1 or WP_088604372.1

52. Bis-molybdopterin guanine dinucleotide synthase
   Bis-molybdopterin mono-guanine dinucleotide + GTP + H+ → Bis-molybdopterin guanine dinucleotide + Diphosphate  (cytosol)
   Genes: WP_088604258.1 or WP_088604372.1

53. Molybdenum cofactor synthase
   2 H+ + Molybdate + Adenylated molybdopterin → AMP + Cu2+ + H2O + Molybdenum cofactor  (cytosol)
   Genes: WP_088603000.1

54. Gamma-glutamylcysteine synthetase, EC 6.3.2.2
   ATP + L-Cysteine + L-Glutamate → ADP + Gamma-L-Glutamyl-L-cysteine + H+ + Phosphate  (cytosol)
   Genes: WP_088603819.1

55. Glutathione synthetase, EC 6.3.2.3
   ATP + Gamma-L-Glutamyl-L-cysteine + Glycine → ADP + Reduced glutathione + H+ + Phosphate  (cytosol)
   Genes: WP_088605663.1

56. Formaldehyde glutathione ligase (spontaneous), EC 4.4.1.22
   Formaldehyde + Reduced glutathione ⇌ Hydroxymethylglutathione  (cytosol)
   Genes: none (spontaneous)

57. Formaldehyde dehydrogenase, EC 1.1.1, 1.1.1.284
   Hydroxymethylglutathione + Nicotinamide adenine dinucleotide ⇌ S-Formylglutathione + H+ + Nicotinamide adenine dinucleotide - reduced  (cytosol)
   Genes: WP_088605856.1

58. S-Formylglutathione hydralase, EC 3.1.2.12
   S-Formylglutathione + H2O → Formate + Reduced glutathione + H+  (cytosol)
   Genes: WP_088605857.1

59. Glutathione oxidoreductase, EC 1.8.1.7
   Oxidized glutathione + H+ + Nicotinamide adenine dinucleotide phosphate - reduced ⇌ 2 Reduced glutathione + Nicotinamide adenine dinucleotide phosphate  (cytosol)
   Genes: WP_088602242.1 or WP_088603256.1

60. Glutamyl-tRNA synthetase, EC 6.1.1.24
   ATP + L-Glutamate + TRNA (Glu) → AMP + L-Glutamyl-tRNA(Glu) + Diphosphate  (cytosol)
   Genes: WP_088602341.1 or WP_088604363.1

61. Glutamyl-tRNA reductase, EC 1.2.1.70
   L-Glutamyl-tRNA(Glu) + H+ + Nicotinamide adenine dinucleotide phosphate - reduced → L-Glutamate 1-semialdehyde + Nicotinamide adenine dinucleotide phosphate + TRNA (Glu)  (cytosol)
   Genes: WP_088604033.1

62. Glutamate-1-semialdehyde aminotransferase, EC 5.4.3.8
   L-Glutamate 1-semialdehyde ⇌ 5-Amino-4-oxopentanoate  (cytosol)
   Genes: WP_088604354.1

63. Porphobilinogen synthase, EC 4.2.1.24
   2 5-Amino-4-oxopentanoate → H+ + 2 H2O + Porphobilinogen  (cytosol)
   Genes: WP_088602122.1

64. Hydroxymethylbilane synthase, EC 4.3.1.8
   H2O + 4 Porphobilinogen → Hydroxymethylbilane + 4 Ammonium  (cytosol)
   Genes: WP_088605620.1

65. Uroporphyrinogen-III synthase, EC 4.2.1.75
   Hydroxymethylbilane → H2O + Uroporphyrinogen III  (cytosol)
   Genes: WP_088605621.1

66. Uroporphyrinogen methyltransferase, EC 2.1.1.107
   2 S-Adenosyl-L-methionine + Uroporphyrinogen III → 2 S-Adenosyl-L-homocysteine + Dihydrosirohydrochlorin + H+  (cytosol)
   Genes: WP_088603416.1 or WP_088605622.1 or WP_088606113.1

67. Sirohydrochlorin dehydrogenase (NAD), EC 1.3.1.76
   Dihydrosirohydrochlorin + Nicotinamide adenine dinucleotide → H+ + Nicotinamide adenine dinucleotide - reduced + Sirohydrochlorin  (cytosol)
   Genes: WP_088603416.1

68. Uroporphyrinogen decarboxylase (uroporphyrinogen III), EC 4.1.1.37
   4 H+ + Uroporphyrinogen III → 4 CO2 + Coproporphyrinogen III  (cytosol)
   Genes: WP_088603876.1

69. Coproporphyrinogen oxidase (O2 required), EC 1.3.3.3
   Coproporphyrinogen III + 2 H+ + O2 → 2 CO2 + 2 H2O + Protoporphyrinogen IX  (cytosol)
   Genes: WP_088605257.1

70. Protoporphyrinogen oxidase (aerobic), EC 1.3.3.4
   1.5 O2 + Protoporphyrinogen IX → 3 H2O + Protoporphyrin  (cytosol)
   Genes: WP_088603895.1 or WP_088604422.1

71. Oxygen Independent coproporphyrinogen-III oxidase, EC 1.3.99.22
   2 S-Adenosyl-L-methionine + Coproporphyrinogen III → 2 CO2 + 2 5'-Deoxyadenosine + 2 L-Methionine + Protoporphyrinogen IX  (cytosol)
   Genes: WP_088601569.1

72. O-Phospho-4-hydroxy-L-threonine:2-oxoglutarate aminotransferase, EC 2.6.1.52
   L-Glutamate + 2-Oxo-3-hydroxy-4-phosphobutanoate ⇌ 2-Oxoglutarate + O-Phospho-4-hydroxy-L-threonine  (cytosol)
   Genes: WP_088601962.1

73. S-adenosylmethione:2-demthylmenaquinole methyltransferase (menaquinone 8), EC 2.1.1.163
   2-Demethylmenaquinol 8 + S-Adenosyl-L-methionine → S-Adenosyl-L-homocysteine + H+ + Menaquinol 8  (cytosol)
   Genes: WP_088603753.1

74. Biotin synthase (ala-L producing)
   L-Cysteine + Dethiobiotin → L-Alanine + Biotin + 2 H+  (cytosol)
   Genes: WP_088602992.1

75. Biotin synthase, EC 2.8.1.6
   S-Adenosyl-L-methionine + Dethiobiotin + Sulfur → Biotin + 5'-Deoxyadenosine + H+ + L-Methionine  (cytosol)
   Genes: WP_088602992.1

76. Cyclic pyranopterin monophosphate synthase, EC 4.1.99.18
   GTP + H2O → Cyclic pyranopterin monophosphate + Diphosphate  (cytosol)
   Genes: WP_088603004.1 and WP_088604257.1

77. 3,4-Dihydroxy-2-butanone-4-phosphate synthase, EC 4.1.99.12
   D-Ribulose 5-phosphate → 3,4-dihydroxy-2-butanone 4-phosphate + Formate + H+  (cytosol)
   Genes: WP_088602809.1 or WP_088604383.1

78. Riboflavin synthase, EC 2.5.1.78
   4-(1-D-Ribitylamino)-5-aminouracil + 3,4-dihydroxy-2-butanone 4-phosphate → 6,7-Dimethyl-8-(1-D-ribityl)lumazine + 2 H2O + Phosphate  (cytosol)
   Genes: WP_088604326.1 or WP_088605017.1 or (WP_088604193.1 and WP_088604326.1)

79. Riboflavin synthase, EC 2.5.1.9
   2 6,7-Dimethyl-8-(1-D-ribityl)lumazine → 4-(1-D-Ribitylamino)-5-aminouracil + Riboflavin  (cytosol)
   Genes: WP_088604193.1 or WP_088605017.1 or (WP_088604193.1 and WP_088604326.1)

80. Riboflavin kinase, EC 2.7.1.26
   ATP + Riboflavin → ADP + FMN + H+  (cytosol)
   Genes: WP_088605339.1 or WP_088605768.1

81. FMN adenylyltransferase, EC 2.7.7.2
   ATP + FMN + H+ → Flavin adenine dinucleotide oxidized + Diphosphate  (cytosol)
   Genes: WP_088605339.1

82. FMN reductase, EC 1.5.1.42
   FMN + H+ + Nicotinamide adenine dinucleotide - reduced → Reduced FMN + Nicotinamide adenine dinucleotide  (cytosol)
   Genes: WP_088602244.1 or WP_088604754.1

83. FMN reductase, EC 1.5.1.39
   FMN + H+ + Nicotinamide adenine dinucleotide phosphate - reduced → Reduced FMN + Nicotinamide adenine dinucleotide phosphate  (cytosol)
   Genes: WP_088604754.1

84. Erythrose 4-phosphate dehydrogenase, EC 1.2.1.72
   D-Erythrose 4-phosphate + H2O + Nicotinamide adenine dinucleotide ⇌ 4-Phospho-D-erythronate + 2 H+ + Nicotinamide adenine dinucleotide - reduced  (cytosol)
   Genes: WP_088601432.1

85. Erythronate 4-phosphate (4per) dehydrogenase, EC 1.1.1.290
   4-Phospho-D-erythronate + Nicotinamide adenine dinucleotide ⇌ H+ + Nicotinamide adenine dinucleotide - reduced + 2-Oxo-3-hydroxy-4-phosphobutanoate  (cytosol)
   Genes: WP_088602681.1

86. FAD reductase, EC 1.5.1.45
   Flavin adenine dinucleotide oxidized + H+ + Nicotinamide adenine dinucleotide - reduced → Flavin adenine dinucleotide reduced + Nicotinamide adenine dinucleotide  (cytosol)
   Genes: WP_088604238.1

87. GDP diphosphokinase, EC 2.7.6.5
   ATP + GDP → AMP + H+ + Guanosine 3',5'-bis(diphosphate)  (cytosol)
   Genes: WP_088601750.1 or WP_088605987.1

88. Guanosine-3',5'-bis(diphosphate) 3'-diphosphatase, EC 3.1.7.2
   H2O + Guanosine 3',5'-bis(diphosphate) → GDP + Diphosphate  (cytosol)
   Genes: WP_088601750.1

89. Glutathione hydralase (periplasmic), EC 3.4.19, 3.4.19.13
   Reduced glutathione + H2O → Cys-Gly + L-Glutamate  (periplasm)
   Genes: WP_088605291.1

90. GTP cyclohydrolase I, EC 3.5.4.16
   GTP + H2O → 2-Amino-4-hydroxy-6-(erythro-1,2,3-trihydroxypropyl)dihydropteridine triphosphate + Formate + H+  (cytosol)
   Genes: WP_088604908.1 or WP_088605084.1

91. Dihydroneopterin triphosphate pyrophosphatase, EC 3.6.1.67
   2-Amino-4-hydroxy-6-(erythro-1,2,3-trihydroxypropyl)dihydropteridine triphosphate + H2O → Dihydroneopterin monophosphate + H+ + Diphosphate  (cytosol)
   Genes: WP_088601705.1 or WP_088602856.1 or WP_088603726.1 or WP_088604517.1 or WP_088605783.1

92. Dihydroneopterin monophosphate dephosphorylase, EC 3.6.1.-
   Dihydroneopterin monophosphate + H2O → Dihydroneopterin + Phosphate  (cytosol)
   Genes: WP_088601705.1 or WP_088602856.1 or WP_088604517.1 or WP_088605783.1

93. Dihydroneopterin aldolase reversible, EC 4.1.2.25
   Dihydroneopterin ⇌ 6-hydroxymethyl dihydropterin + Glycolaldehyde  (cytosol)
   Genes: WP_088603890.1

94. 6-hydroxymethyl-dihydropterin pyrophosphokinase, EC 2.7.6.3
   6-hydroxymethyl dihydropterin + ATP → 6-hydroxymethyl-dihydropterin pyrophosphate + AMP + H+  (cytosol)
   Genes: WP_088603576.1

95. GTP cyclohydrolase II (25drapp), EC 3.5.4.25
   GTP + 3 H2O → 2,5-Diamino-6-(ribosylamino)-4-(3H)-pyrimidinone 5'-phosphate + Formate + 2 H+ + Diphosphate  (cytosol)
   Genes: WP_088604383.1

96. Diaminohydroxyphosphoribosylaminopryrimidine deaminase (25drapp), EC 3.5.4.26
   2,5-Diamino-6-(ribosylamino)-4-(3H)-pyrimidinone 5'-phosphate + H+ + H2O → 5-Amino-6-(5'-phosphoribosylamino)uracil + Ammonium  (cytosol)
   Genes: WP_088604192.1

97. 5-amino-6-(5-phosphoribosylamino)uracil reductase, EC 1.1.1.193
   5-Amino-6-(5'-phosphoribosylamino)uracil + H+ + Nicotinamide adenine dinucleotide phosphate - reduced → 5-Amino-6-(5'-phosphoribitylamino)uracil + Nicotinamide adenine dinucleotide phosphate  (cytosol)
   Genes: WP_088604192.1

98. Pyrimidine phosphatase, EC 3.1.3.-
   5-Amino-6-(5'-phosphoribitylamino)uracil + H2O → 4-(1-D-Ribitylamino)-5-aminouracil + Phosphate  (cytosol)
   Genes: WP_088602352.1

99. GTP diphosphokinase, EC 2.7.6.5
   ATP + GTP → AMP + Guanosine 3'-diphosphate 5'-triphosphate + H+  (cytosol)
   Genes: WP_088605987.1

100. Guanosine 3'-diphosphate 5'-triphosphate 3'-diphosphatase, EC 3.1.7.2
   Guanosine 3'-diphosphate 5'-triphosphate + H2O → GTP + Diphosphate  (cytosol)
   Genes: WP_088601750.1

101. Guanosine-5'-triphosphate,3'-diphosphate diphosphatase, EC 3.6.1.40
   Guanosine 3'-diphosphate 5'-triphosphate + H2O → H+ + Phosphate + Guanosine 3',5'-bis(diphosphate)  (cytosol)
   Genes: WP_088603506.1

102. Hydroxymethylpyrimidine kinase (ATP), EC 2.7.1.49
   4-Amino-5-hydroxymethyl-2-methylpyrimidine + ATP → 4-Amino-2-methyl-5-phosphomethylpyrimidine + ADP + H+  (cytosol)
   Genes: WP_088603744.1 or WP_088604116.1 or WP_088604117.1

103. Phosphomethylpyrimidine kinase, EC 2.7.4.7
   4-Amino-2-methyl-5-phosphomethylpyrimidine + ATP → 2-Methyl-4-amino-5-hydroxymethylpyrimidine diphosphate + ADP  (cytosol)
   Genes: WP_088603744.1 or WP_088604116.1 or WP_088604117.1

104. Isochorismate synthase, EC 5.4.4.2
   Chorismate ⇌ Isochorismate  (cytosol)

105. Isochorismatase, EC 3.3.2.1
   H2O + Isochorismate → 2,3-Dihydro-2,3-dihydroxybenzoate + Pyruvate  (cytosol)

106. 2,3-dihydro-2,3-dihydroxybenzoate dehydrogenase, EC 1.3.1.28
   2,3-Dihydro-2,3-dihydroxybenzoate + Nicotinamide adenine dinucleotide ⇌ 2,3-Dihydroxybenzoate + H+ + Nicotinamide adenine dinucleotide - reduced  (cytosol)
   Genes: WP_088602616.1

107. 2,3-dihydroxybenzoate adenylate synthase, EC 2.7.7.58
   2,3-Dihydroxybenzoate + ATP + H+ → (2,3-Dihydroxybenzoyl)adenylate + Diphosphate  (cytosol)
   Genes: WP_088601576.1 or WP_088605962.1

108. Enterochelin synthase
   3 (2,3-Dihydroxybenzoyl)adenylate + 3 L-seryl-AMP → 6 AMP + Enterochelin + 6 H+  (cytosol)

109. 2,3-dihydroxybenzoate adenylate synthase, EC 2.7.7.58
   2,3-Dihydroxybenzoate + ATP → (2,3-Dihydroxybenzoyl)adenylate + Diphosphate  (cytosol)
   Genes: WP_088601576.1

110. Lipoyl(octanoyl) transferase
   H+ + Octanoyl-ACP (n-C8:0ACP) → Acyl carrier protein + Octanoate (protein bound)  (cytosol)
   Genes: WP_088605883.1

111. 3-methyl-2-oxobutanoate hydroxymethyltransferase, EC 2.1.2.11
   3-Methyl-2-oxobutanoate + H2O + 5,10-Methylenetetrahydrofolate → 2-Dehydropantoate + 5,6,7,8-Tetrahydrofolate  (cytosol)
   Genes: WP_088602686.1

112. 2-dehydropantoate 2-reductase, EC 1.1.1.169
   2-Dehydropantoate + H+ + Nicotinamide adenine dinucleotide phosphate - reduced → Nicotinamide adenine dinucleotide phosphate + (R)-Pantoate  (cytosol)
   Genes: WP_088601814.1 or WP_088606045.1

113. Pantothenate synthase, EC 6.3.2.1
   Beta-Alanine + ATP + (R)-Pantoate → AMP + H+ + (R)-Pantothenate + Diphosphate  (cytosol)
   Genes: WP_088603736.1

114. Pantothenate kinase, EC 2.7.1.33
   ATP + (R)-Pantothenate → D-4'-Phosphopantothenate + ADP + H+  (cytosol)

115. Phosphopantothenate-cysteine ligase, EC 6.3.2.5
   D-4'-Phosphopantothenate + CTP + L-Cysteine → N-((R)-4-Phosphopantothenoyl)-L-cysteine + CMP + H+ + Diphosphate  (cytosol)
   Genes: WP_088605336.1

116. Phosphopantothenoylcysteine decarboxylase, EC 4.1.1.36
   N-((R)-4-Phosphopantothenoyl)-L-cysteine + H+ → CO2 + Pantetheine 4'-phosphate  (cytosol)
   Genes: WP_088605336.1

117. Pantetheine-phosphate adenylyltransferase, EC 2.7.7.3
   ATP + H+ + Pantetheine 4'-phosphate → Dephospho-CoA + Diphosphate  (cytosol)
   Genes: WP_088604322.1

118. Dephospho-CoA kinase, EC 2.7.1.24
   ATP + Dephospho-CoA → ADP + Coenzyme A + H+  (cytosol)
   Genes: WP_088603732.1

119. NAD diphosphatase, EC 3.6.1.9
   H2O + Nicotinamide adenine dinucleotide → AMP + 2 H+ + NMN  (cytosol)
   Genes: WP_088604697.1 or WP_088604860.1

120. NAD kinase, EC 2.7.1.23
   ATP + Nicotinamide adenine dinucleotide → ADP + H+ + Nicotinamide adenine dinucleotide phosphate  (cytosol)
   Genes: WP_088604821.1

121. NAD synthase (nh3), EC 6.3.1.5
   ATP + Deamino-NAD+ + Ammonium → AMP + H+ + Nicotinamide adenine dinucleotide + Diphosphate  (cytosol)
   Genes: WP_088601759.1 or WP_088605317.1

122. Nicotinamidase, EC 3.5.1.19
   H2O + Nicotinamide → Nicotinate + Ammonium  (cytosol)
   Genes: WP_088602753.1 or WP_088602875.1 or WP_088603850.1 or WP_088604300.1 or WP_088605542.1

123. Nicotinic acid mononucleotide pyrophosphorylase, EC 6.3.4.21
   ATP + H2O + Nicotinate + 5-Phospho-alpha-D-ribose 1-diphosphate → ADP + Nicotinate D-ribonucleotide + Phosphate + Diphosphate  (cytosol)
   Genes: WP_088605985.1

124. Pyridoxal kinase, EC 2.7.1.35
   ATP + Pyridoxal → ADP + H+ + Pyridoxal 5'-phosphate  (cytosol)

125. (L-seryl)adenylate synthase
   ATP + H+ + L-Serine ⇌ Diphosphate + L-seryl-AMP  (cytosol)
   Genes: WP_088602968.1 or WP_088603248.1 or WP_088604459.1

126. O-succinylbenzoate-CoA synthase, EC 4.2.1.113
   2-Succinyl-6-hydroxy-2,4-cyclohexadiene-1-carboxylate → H2O + O-Succinylbenzoate  (cytosol)
   Genes: WP_088601308.1

127. O-succinylbenzoate-CoA ligase, EC 6.2.1.26
   ATP + Coenzyme A + O-Succinylbenzoate → AMP + Diphosphate + O-Succinylbenzoyl-CoA  (cytosol)
   Genes: WP_088602328.1

128. 1,4-dihydroxy-2-napthoyl-CoA synthase
   H+ + O-Succinylbenzoyl-CoA → 1,4-dihydroxy-2-napthoyl-CoA + H2O  (cytosol)
   Genes: WP_088602336.1

129. 1,4-dihydroxy-2-napthoyl-CoA thioesterase
   1,4-dihydroxy-2-napthoyl-CoA + H2O → Coenzyme A + 1,4-Dihydroxy-2-naphthoate + H+  (cytosol)
   Genes: WP_088605781.1

130. Tyrosine lyase, EC 4.1.99.19
   S-Adenosyl-L-methionine + Nicotinamide adenine dinucleotide phosphate - reduced + L-Tyrosine → P-Cresol + 5'-Deoxyadenosine + Dehydroglycine + H+ + L-Methionine + Nicotinamide adenine dinucleotide phosphate  (cytosol)
   Genes: WP_088605006.1